Purine biosynthesis in Methanosphaerula palustris E1-9c

Genome GCF_000021965.1 (Euryarchaeota); 14 of 20 orthologous groups present.

- PurF, Glutamine phosphoribosylpyrophosphate amidotransferase (COG0034; EC 2.4.2.14): MPAL_RS02010 (WP_012617087.1, 470 aa)
- PurD, Phosphoribosylamine-glycine ligase (COG0151; EC 6.3.4.13): MPAL_RS11770 (WP_012618960.1, 430 aa)
- PurN, Folate-dependent phosphoribosylglycinamide formyltransferase (COG0299; EC 2.1.2.2): MPAL_RS02690 (WP_012617224.1, 202 aa)
- PurL1, Phosphoribosylformylglycinamidine (FGAM) synthase, synthetase domain (COG0046; EC 6.3.5.3): MPAL_RS00420 (WP_012616794.1, 693 aa)
- PurL2, Phosphoribosylformylglycinamidine (FGAM) synthase, glutamine amidotransferase domain (COG0047; EC 6.3.5.3): MPAL_RS04890 (WP_012617649.1, 230 aa)
- PurS, Phosphoribosylformylglycinamidine (FGAM) synthase, PurS subunit (COG1828; EC 6.3.5.3): MPAL_RS04885 (WP_012617648.1, 80 aa)
- PurM, Phosphoribosylaminoimidazole (AIR) synthetase (COG0150; EC 6.3.3.1): MPAL_RS02035 (WP_012617093.1, 330 aa)
- PurE, Phosphoribosylcarboxyaminoimidazole (NCAIR) mutase (COG0041; EC 5.4.99.18): MPAL_RS02120 (WP_012617110.1, 130 aa)
- PurB, Adenylosuccinate lyase (COG0015; EC 4.3.2.2): MPAL_RS08450 (WP_012618328.1, 445 aa)
- PurH, Phosphoribosylaminoimidazolecarboxamide formyltransferase (AICAR transformylase) (COG0138; EC 2.1.2.3): MPAL_RS11730 (WP_048146052.1, 494 aa)
- PurA, Adenylosuccinate synthase (COG0104; EC 6.3.4.4): MPAL_RS11160 (WP_095206375.1, 336 aa)
- GuaB, IMP dehydrogenase/GMP reductase (COG0516; EC 1.1.1.205): MPAL_RS10285 (WP_012618678.1, 490 aa)
- GuaA1, GMP synthase, glutamine amidotransferase domain (COG0518; EC 6.3.5.2): MPAL_RS01670 (WP_012617026.1, 224 aa), MPAL_RS07665 (WP_012618179.1, 185 aa), MPAL_RS12870 (WP_012619164.1, 213 aa)
- GuaA2, GMP synthase, PP-ATPase domain/subunit (COG0519; EC 6.3.5.2): MPAL_RS00355 (WP_012616782.1, 305 aa)
Not found in this genome: PurT (COG0027), PurU (COG0788), PurK (COG0026), PurC (COG0152), PurP (COG1759), PurO (COG3363)
